Organism: Rattus norvegicus (translated from human by orthology)

Regulation collected from pathway and interaction resources:
1. E2f4 induces transcription of [this gene product] [HTRI, HTRIdb, DoRothEA confidence D; PMID 11799066]
2. Foxp3 regulates transcription of [this gene product] [HTRIdb; PMID 20554955]
3. Binding partners, no direction known: Raly [HINT, HuRI; PMID 33961781]; Ska1 [HINT, HPRD, IntAct, Lit-BM-17, SPIKE; PMID 17093495, 19360002, 22483620, 26496610, 33961781, 22371557]

Target: Ska2
Identifier: Q5I0J4
Protein name: SKA complex subunit 2